MapMan bin: Secondary metabolism > terpenoids > mevalonate pathway
Species: Oryza brachyantha
Database: MapMan bin assignment (PLAZA 5.0)
Identifier: 9.1.1
Parent bin: Secondary metabolism > terpenoids
Child terms with annotated genes: Secondary metabolism > terpenoids > mevalonate pathway > acetyl-CoA C-acyltransferase (2); Secondary metabolism > terpenoids > mevalonate pathway > 3-hydroxy-3-methylglutaryl-CoA synthase (3); Secondary metabolism > terpenoids > mevalonate pathway > 3-hydroxy-3-methylglutaryl-CoA reductase (3); Secondary metabolism > terpenoids > mevalonate pathway > mevalonate kinase (1); Secondary metabolism > terpenoids > mevalonate pathway > phosphomevalonate kinase (1); Secondary metabolism > terpenoids > mevalonate pathway > mevalonate diphosphate decarboxylase (2); Secondary metabolism > terpenoids > mevalonate pathway > isopentenyl diphosphate isomerase (2)

Secondary metabolism > terpenoids > mevalonate pathway > acetyl-CoA C-acyltransferase (2):
LOC102710531, LOC102712566

Secondary metabolism > terpenoids > mevalonate pathway > 3-hydroxy-3-methylglutaryl-CoA synthase (3):
OB03G11420 LOC102713572 OB08G29170

Secondary metabolism > terpenoids > mevalonate pathway > 3-hydroxy-3-methylglutaryl-CoA reductase (3):
- LOC102709438 (3-hydroxy-3-methylglutaryl-coenzyme A reductase 1)
- OB08G27120
- OB09G21500

Secondary metabolism > terpenoids > mevalonate pathway > mevalonate kinase (1):
- OB01G24640

Secondary metabolism > terpenoids > mevalonate pathway > phosphomevalonate kinase (1):
- LOC102722564 (phosphomevalonate kinase, peroxisomal)

Secondary metabolism > terpenoids > mevalonate pathway > mevalonate diphosphate decarboxylase (2):
LOC102702719, OB11G18590

Secondary metabolism > terpenoids > mevalonate pathway > isopentenyl diphosphate isomerase (2):
- LOC102717813 (isopentenyl-diphosphate Delta-isomerase I)
- OB05G24390
